One subsystem of EMBL GEMs Flavobacterium soli DSM 19725, a genome-scale metabolic model of Flavobacterium soli DSM 19725: 6 reactions and 2 genes.
The model file names no subsystems; reactions are grouped by the subsystem or pathway that their identifiers have in BiGG, VMH, KEGG or MetaCyc, so a group may be only a fragment of its pathway.

1. 4 hydroxyphenylacetate 3 monooxygenase FADH2, EC 1.14.14.9
   FADH2 + O2 + 4-Hydroxyphenylacetate => FAD + H2O + 3-4-Dihydroxyphenylacetate  (cytosol)
   Genes: WP_026705058.1

2. 3 4 dihydroxyphenylacetate 2 3 dioxygenase, EC 1.13.11.15
   O2 + 3-4-Dihydroxyphenylacetate => H+ + 2-Hydroxy-5-carboxymethylmuconate-Semialdehyde  (cytosol)

3. 4 carboxy 2 hydroxymuconate 6 semialdehyde dehydrogenase, EC 1.2.1.60
   H2O + NAD+ + 2-Hydroxy-5-carboxymethylmuconate-Semialdehyde => 2 H+ + NADH + 5-Carboxymethyl-2-hydroxymuconate  (cytosol)

4. 5 carboxy 2 oxohept 3 enedioate decarboxylation
   H+ + 5-Carboxy-2-oxohept-3-enedioate => CO2 + 2-Hydroxyhepta-2-4-dienedioate  (cytosol)
   Genes: WP_026704761.1

5. 2hh24dd hydratase
   H2O + 2-Hydroxyhepta-2-4-dienedioate => 4-Hydroxy-2-ketopimelate  (cytosol)

6. 4h2kpi Lyase, EC 4.1.2.52
   4-Hydroxy-2-ketopimelate => Pyruvate + Succinic semialdehyde  (cytosol)

Subsystem: 4 hydroxyphenylacetate catabolism